Organism: Limosilactobacillus mucosae LM1. Proteins placed by automatic annotation (unreviewed entries).

Sub-pathway: malonyl-CoA from acetyl-CoA
Step 1 of 1: biotin carboxylase (EC 6.3.4.14). Genes: LBLM1_09370 (A0A0D4CM66)
  N(6)-biotinyl-L-lysyl-[protein] + hydrogencarbonate + ATP = N(6)-carboxybiotinyl-L-lysyl-[protein] + ADP + phosphate + H(+) [RHEA:13501]
Step 1 of 1: acetyl-CoA carboxytransferase (EC 2.1.3.15). Genes: LBLM1_09360 (A0A0D4CLX0), accD (LBLM1_09365, A0A0D4CM29)
  N(6)-carboxybiotinyl-L-lysyl-[protein] + acetyl-CoA = N(6)-biotinyl-L-lysyl-[protein] + malonyl-CoA [RHEA:54728]

Pathway: malonyl-CoA biosynthesis (lipid metabolism) in Limosilactobacillus mucosae LM1.
